Selenocysteinyl-tRNA(Sec) biosynthesis in Haloactinopolyspora alba

Class: Aminoacyl-tRNA biosynthesis. Proteins placed by automatic annotation (unreviewed entries).

Sub-pathway: L-seryl-tRNA(Sec) from L-serine and tRNA(Sec)
Step 1 of 1: serine--tRNA ligase (EC 6.1.1.11). Genes: serS (CLV30_10482, A0A2P8E6X6)
  tRNA(Ser) + L-serine + ATP = L-seryl-tRNA(Ser) + AMP + diphosphate + H(+) [RHEA:12292]
  tRNA(Sec) + L-serine + ATP = L-seryl-tRNA(Sec) + AMP + diphosphate + H(+) [RHEA:42580]

Sub-pathway: selenocysteinyl-tRNA(Sec) from L-seryl-tRNA(Sec) (bacterial route)
Step 1 of 1: L-seryl-tRNA(Sec) selenium transferase (EC 2.9.1.1). Genes: selA (CLV30_10371, A0A2P8E8X2)
  L-seryl-tRNA(Sec) + selenophosphate + H(+) = L-selenocysteinyl-tRNA(Sec) + phosphate [RHEA:22728]
